Organism: Crocuta crocuta. Proteins placed by automatic annotation (unreviewed entries).

Sub-pathway: 5-amino-1-(5-phospho-D-ribosyl)imidazole from N(2)-formyl-N(1)-(5-phospho-D-ribosyl)glycinamide
Step 2 of 2: phosphoribosylformylglycinamidine cyclo-ligase (EC 6.3.3.1); phosphoribosylamine--glycine ligase (EC 6.3.4.13); phosphoribosylglycinamide formyltransferase 1 (EC 2.1.2.2). Genes: Gart (FOF47_R10427, A0A6G1AWT5)
  2-formamido-N(1)-(5-O-phospho-beta-D-ribosyl)acetamidine + ATP = 5-amino-1-(5-phospho-beta-D-ribosyl)imidazole + ADP + phosphate + H(+) [RHEA:23032]
  5-phospho-beta-D-ribosylamine + glycine + ATP = N(1)-(5-phospho-beta-D-ribosyl)glycinamide + ADP + phosphate + H(+) [RHEA:17453]
  N(1)-(5-phospho-beta-D-ribosyl)glycinamide + (6R)-10-formyltetrahydrofolate = N(2)-formyl-N(1)-(5-phospho-beta-D-ribosyl)glycinamide + (6S)-5,6,7,8-tetrahydrofolate + H(+) [RHEA:15053]

Sub-pathway: 5-amino-1-(5-phospho-D-ribosyl)imidazole-4-carboxamide from 5-amino-1-(5-phospho-D-ribosyl)imidazole-4-carboxylate
Step 1 of 2: phosphoribosylaminoimidazolesuccinocarboxamide synthase (EC 6.3.2.6); phosphoribosylaminoimidazole carboxylase (EC 4.1.1.21). Genes: Paics_1 (FOF47_R14668, A0A6G1B5H4)
  5-amino-1-(5-phospho-D-ribosyl)imidazole-4-carboxylate + L-aspartate + ATP = (2S)-2-[5-amino-1-(5-phospho-beta-D-ribosyl)imidazole-4-carboxamido]succinate + ADP + phosphate + 2 H(+) [RHEA:22628]
  5-amino-1-(5-phospho-D-ribosyl)imidazole-4-carboxylate + H(+) = 5-amino-1-(5-phospho-beta-D-ribosyl)imidazole + CO2 [RHEA:10792]

Sub-pathway: IMP from 5-formamido-1-(5-phospho-D-ribosyl)imidazole-4-carboxamide
Step 1 of 1: IMP cyclohydrolase (EC 3.5.4.10); phosphoribosylaminoimidazolecarboxamide formyltransferase (EC 2.1.2.3). Genes: Atic (FOF47_R10394, A0A6G1A7W9)
  IMP + H2O = 5-formamido-1-(5-phospho-D-ribosyl)imidazole-4-carboxamide [RHEA:18445]
  (6R)-10-formyltetrahydrofolate + 5-amino-1-(5-phospho-beta-D-ribosyl)imidazole-4-carboxamide = 5-formamido-1-(5-phospho-D-ribosyl)imidazole-4-carboxamide + (6S)-5,6,7,8-tetrahydrofolate [RHEA:22192]
  10-formyldihydrofolate + 5-amino-1-(5-phospho-beta-D-ribosyl)imidazole-4-carboxamide = 5-formamido-1-(5-phospho-D-ribosyl)imidazole-4-carboxamide + 7,8-dihydrofolate [RHEA:59144]

Not placed at a step:
Other members. Genes: Pfas (FOF47_R08452, A0A6G1AA17)

Pathway: IMP biosynthesis via de novo pathway (purine metabolism) in Crocuta crocuta.
